Organism: Vaccinium macrocarpon
Source: MapMan bin assignment (PLAZA 5.0)

Genes assigned to this bin (10):
vmacro16987, vmacro18858, vmacro09513, vmacro17016, vmacro05265, vmacro11050, vmacro17020, vmacro11901, vmacro11051, vmacro09000

MapMan bin: Chromatin organisation > DNA methylation > RNA-directed DNA methylation (RdDM) pathway > RNA polymerase-IV-positioning factor (SHH)
Identifier: 12.5.1.7
Parent bin: Chromatin organisation > DNA methylation > RNA-directed DNA methylation (RdDM) pathway
